DUMP biosynthesis in Nonomuraea zeae

Class: Pyrimidine metabolism. Proteins placed by automatic annotation (unreviewed entries).

Sub-pathway: dUMP from dCTP
Step 1 of 1: dCTP deaminase (dUMP-forming) (EC 3.5.4.30). Genes: dcd (ETD85_01585, A0A5S4HJL5)
  dCTP + 2 H2O = dUMP + NH4(+) + diphosphate [RHEA:19205]

Sub-pathway: dUMP from dCTP (dUTP route)
Step 2 of 2: dUTP diphosphatase (EC 3.6.1.23). Genes: dut (ETD85_29585, A0A5S4GBT7)
  dUTP + H2O = dUMP + diphosphate + H(+) [RHEA:10248]
